Gluconeogenesis in Drosophila guanche

Class: Carbohydrate biosynthesis. Proteins placed by automatic annotation (unreviewed entries).

Member: fructose-bisphosphatase (EC 3.1.3.11). Genes: DGUA_6G004523 (A0A3B0JV03)
  beta-D-fructose 1,6-bisphosphate + H2O = beta-D-fructose 6-phosphate + phosphate [RHEA:11064]
Member: triose-phosphate isomerase (EC 5.3.1.1). Genes: DGUA_6G020727 (A0A3B0KT83)
  D-glyceraldehyde 3-phosphate = dihydroxyacetone phosphate [RHEA:18585]
Member: pyruvate carboxylase (EC 6.4.1.1). Genes: DGUA_6G002711 (A0A3B0J1E1)
  hydrogencarbonate + pyruvate + ATP = oxaloacetate + ADP + phosphate + H(+) [RHEA:20844]
